Tyrosine metabolism - Ectopseudomonas toyotomiensis
KEGG pathway pty00350
Organism: Ectopseudomonas toyotomiensis (Prokaryotes > Bacteria > other Gammaproteobacteria > Ectopseudomonas)
The steps and any description are KEGG's general ones. This genome's genes are matched to them by orthology.
Class: Metabolism > Amino acid metabolism

## Tyrosine degradation, tyrosine => homogentisate (module M00044, complete in this genome)
Step 1: L-Tyrosine <=> 3-(4-Hydroxyphenyl)pyruvate. L-Tyrosine + 2-Oxoglutarate <=> 3-(4-Hydroxyphenyl)pyruvate + L-Glutamate (R00734, EC 2.6.1.1, 2.6.1.57, 2.6.1.9). Catalysed by aspartate aminotransferase: JWV26_02695; histidinol-phosphate aminotransferase: JWV26_15410, JWV26_20160; aromatic-amino-acid transaminase: JWV26_20280.
Step 2: 3-(4-Hydroxyphenyl)pyruvate => Homogentisate. 3-(4-Hydroxyphenyl)pyruvate + Oxygen <=> Homogentisate + CO2 (R02521, EC 1.13.11.27). Catalysed by 4-hydroxyphenylpyruvate dioxygenase: hppD (JWV26_19385).
Step 3: Homogentisate => 4-Maleylacetoacetate. Homogentisate + Oxygen <=> 4-Maleylacetoacetate (R02519, EC 1.13.11.5). Catalysed by homogentisate 1,2-dioxygenase: JWV26_19390.
Step 4: 4-Maleylacetoacetate <=> 4-Fumarylacetoacetate (R03181, EC 5.2.1.2). Catalysed by maleylacetoacetate isomerase: maiA (JWV26_19400).
Step 5: 4-Fumarylacetoacetate => Acetoacetate + Fumarate. Acetoacetate + Fumarate <=> 4-Fumarylacetoacetate + H2O (R01364, EC 3.7.1.2). Catalysed by fumarylacetoacetate (FAA) hydrolase: JWV26_19395.

## Further reactions
5-Carboxymethyl-2-hydroxymuconate <=> 5-Carboxy-2-oxohept-3-enedioate (R04379, EC 5.3.3.10). Catalysed by 5-carboxymethyl-2-hydroxymuconate isomerase: JWV26_17290.
Succinate semialdehyde => Succinate. Succinate semialdehyde + NAD+ + H2O <=> Succinate + NADH + H+ (R00713, EC 1.2.1.16). Catalysed by succinate-semialdehyde dehydrogenase / glutarate-semialdehyde dehydrogenase: gabD (JWV26_07075), gabD (JWV26_11815), gabD (JWV26_22195).
Succinate semialdehyde => Succinate. Succinate semialdehyde + NADP+ + H2O <=> Succinate + NADPH + H+ (R00714, EC 1.2.1.16, 1.2.1.79). Catalysed by succinate-semialdehyde dehydrogenase / glutarate-semialdehyde dehydrogenase: gabD.
3,4-Dihydroxyphenylethyleneglycol <=> 3,4-Dihydroxymandelaldehyde. 3,4-Dihydroxyphenylethyleneglycol + NAD+ <=> 3,4-Dihydroxymandelaldehyde + NADH + H+ (R04880, EC 1.1.1.1). Catalysed by S-(hydroxymethyl)glutathione dehydrogenase / alcohol dehydrogenase: JWV26_02085; alcohol dehydrogenase, propanol-preferring: adhP (JWV26_10775).

## Modules complete in this genome
Tyrosine degradation, tyrosine => homogentisate (M00044)
